# D-Amino acid metabolism - Desulforapulum autotrophicum
KEGG pathway dat00470
Organism: Desulforapulum autotrophicum (Prokaryotes > Bacteria > Thermodesulfobacteriota > Desulforapulum)
Derived from the reference map by orthology, which does not show that the pathway is active here.
Class: Metabolism > Metabolism of other amino acids

Reactions
* D-Ornithine <=> 5-Amino-2-oxopentanoic acid. D-Ornithine + 2-Oxo acid <=> 5-Amino-2-oxopentanoic acid + D-Amino acid (R02459, EC 2.6.1.21). Catalysed by D-alanine transaminase: dat (HRM2_21590).
* D-Arginine <=> 5-Guanidino-2-oxopentanoate. D-Arginine + 2-Oxo acid <=> 5-Guanidino-2-oxopentanoate + D-Amino acid (R02924, EC 2.6.1.21). Catalysed by D-alanine transaminase: dat.
* L-Arginine <=> D-Arginine (R00567, EC 5.1.1.10). Catalysed by amino-acid racemase: racD2 (HRM2_07710).
* L-Alanine <=> D-Alanine (R00401, EC 5.1.1.1). Catalysed by alanine racemase: alr (HRM2_04830).
* D-Alanine <=> Pyruvate. D-Alanine + 2-Oxoglutarate <=> Pyruvate + D-Glutamate (R01148, EC 2.6.1.21). Catalysed by D-alanine transaminase: dat.
* D-Alanine => D-Alanyl-D-alanine. ATP + 2 D-Alanine <=> ADP + Orthophosphate + D-Alanyl-D-alanine (R01150, EC 6.3.2.4). Catalysed by D-alanine-D-alanine ligase: ddlA (HRM2_09290), ddlB1 (HRM2_13230), ddlB2 (HRM2_13240).
* D-Alanine <=> Pyruvate. D-Amino acid + Pyruvate <=> 2-Oxo acid + D-Alanine (R01344, EC 2.6.1.21). Catalysed by D-alanine transaminase: dat.
* L-Aspartate <=> D-Aspartate (R00491, EC 5.1.1.13). Catalysed by aspartate racemase: racD1 (HRM2_03110).
* L-Glutamine <=> D-Glutamine (R00579, EC 5.1.1.10). Catalysed by amino-acid racemase: racD2.
* D-Glutamine => D-Glutamate. D-Glutamine + H2O <=> D-Glutamate + Ammonia (R01579, EC 3.5.1.2). Catalysed by phosphoribosylformylglycinamidine synthase subunit PurQ / glutaminase: purQ (HRM2_17190).
* D-Glutamate => UDP-N-acetylmuramoyl-L-alanyl-D-glutamate. ATP + UDP-N-acetylmuramoyl-L-alanine + D-Glutamate <=> ADP + Orthophosphate + UDP-N-acetylmuramoyl-L-alanyl-D-glutamate (R02783, EC 6.3.2.9). Catalysed by UDP-N-acetylmuramoylalanine--D-glutamate ligase: murD (HRM2_12690).
* N-Acetyl-D-glutamate <=> N-Acetyl-L-glutamate (R13097, EC 5.1.1.25). Catalysed by L-Ala-D/L-Glu epimerase / N-acetyl-D-glutamate racemase: HRM2_12000.
* L-Glutamate <=> D-Glutamate (R00260, EC 5.1.1.3). Catalysed by glutamate racemase: murI (HRM2_05220).
* L-Serine <=> D-Serine (R00589, EC 5.1.1.10). Catalysed by amino-acid racemase: racD2.
* L-Ornithine <=> D-Ornithine (R00672, EC 5.1.1.10). Catalysed by amino-acid racemase: racD2.
* D-Phenylalanine <=> Phenylpyruvate. D-Phenylalanine + 2-Oxoglutarate <=> Phenylpyruvate + D-Glutamate (R01582, EC 2.6.1.21). Catalysed by D-alanine transaminase: dat.
* L-Cysteine <=> D-Cysteine (R00903, EC 5.1.1.10). Catalysed by amino-acid racemase: racD2.
* D-Cysteine => Pyruvate. D-Cysteine + H2O <=> Hydrogen sulfide + Ammonia + Pyruvate (R01874, EC 4.4.1.15). Catalysed by D-cysteine desulfhydrase: dcyD2 (HRM2_15620).
* L-Proline <=> D-Proline (R01255, EC 5.1.1.4). Catalysed by proline racemase: prdF1 (HRM2_34980), prdF2 (HRM2_47520).
* LL-2,6-Diaminoheptanedioate <=> meso-2,6-Diaminoheptanedioate (R02735, EC 5.1.1.7). Catalysed by diaminopimelate epimerase: dapF (HRM2_37680).
* meso-2,6-Diaminoheptanedioate => L-Lysine. meso-2,6-Diaminoheptanedioate <=> L-Lysine + CO2 (R00451, EC 4.1.1.20). Catalysed by diaminopimelate decarboxylase: lysA3 (HRM2_10630), lysA4 (HRM2_37410).
* L-Lysine <=> D-Lysine (R00460, EC 5.1.1.10). Catalysed by amino-acid racemase: racD2.
* D-Lysine => 6-Amino-2-oxohexanoate. D-Lysine + 2-Oxo acid <=> 6-Amino-2-oxohexanoate + D-Amino acid (R02851, EC 2.6.1.21). Catalysed by D-alanine transaminase: dat.
